Organism: Rattus norvegicus (translated from human by orthology)
Evidence: text mining, prediction, high-throughput screens or automatic expansion of pathway diagrams; not curated as such by hand

Text-mined or predicted regulation:
1. Ets1 regulates transcription of [this gene product] [PAZAR, DoRothEA confidence D; PMID 20019798]
2. Hnf4a regulates transcription of [this gene product] [PAZAR, DoRothEA confidence D; PMID 21646355]
3. Mitf regulates transcription of [this gene product] [PAZAR, DoRothEA confidence D; PMID 21258399]
4. Transcription factors without a cited paper, each regulates transcription of [this gene product]: A0A8I5ZJF5, A6HTZ6, A6I0N3, E2f6, Etv4, Kdm5b, Mnt, Myc, Nrf1, Prdm14, Setdb1, Snai2, Sox9, Srebf2 [ReMap, DoRothEA confidence D]; A0A8I6AMA1, Mxi1 [HOCOMOCO, JASPAR, ReMap, DoRothEA confidence C]; A6JL80, Bhlhe40, Zbtb7a [HOCOMOCO, ReMap, DoRothEA confidence C]; Cebpb [ENCODE-proximal]; E2f4, Neurod1, Thap1, Zeb1 [JASPAR, ReMap, DoRothEA confidence C]; Egr1 [PAZAR, ReMap, DoRothEA confidence B]; Fos [JASPAR, PAZAR, DoRothEA confidence C]; Maz [ARACNe-GTEx, ReMap, DoRothEA confidence C]; Tfap2c, Zfp263 [PAZAR, DoRothEA confidence D]

Target: Acap3
Identifier: A0A8I6A5L6